Clusters of the STRING functional association network
Organism: Cobetia marina

Styrene degradation, and Glyoxalase/Bleomycin resistance protein/Dioxygenase superfamily: hppD, AOM01236.1, AOM01237.1, AOM01238.1, maiA
Arginine biosynthesis, and Threonine biosynthetic process: hom, thrC, argB, AOM00311.1, dapA, argD, argE, AOM02804.1, AOM00560.1, argF, argG, argE-2, asd, argJ, argA, thrB, dapB, argH, lysA, dapF, argC
Threonine biosynthetic process, and diaminobutyrate-2-oxoglutarate transaminase activity: hom, thrC, AOM00311.1, AOM02804.1, AOM00560.1, asd, thrB
Large ribosomal subunit, and KOW (Kyprides, Ouzounis, Woese) motif.: rpmC, rplN, rplX, rplE, rpmD
Arginine biosynthesis: argB, argD, argE, argF, argG, argE-2, argJ, argA, argH, argC
Arginine biosynthesis: argB, argD, argJ, argA, argC
L-serine biosynthetic process, and Na+/H+ antiporter NhaC: AOM00500.1, pdxB, nhaC, serC, serA
Mixed, incl. Nicotinate and nicotinamide metabolism, and Vitamin metabolic process: birA, coaX, ribF, nadE, slmA, dut, coaBC, mutM, AOM00308.1, coaD, folB, folK, nadA, nadC, cobB, pncB, nrdR, ribD, ribB, ribE, thiL, AOM00666.1, AOM00749.1, nadB, ribC, folE2, AOM02994.1, AOM02996.1, AOM01487.1, AOM03011.1, nudC, AOM03064.1, rsgA, nadK, AOM01906.1, AOM01907.1, AOM03113.1, ansA, sthA, mgsA, folX, folE, AOM03145.1, coaE, AOM03195.1, AOM02542.1, panB, panC, panD, folP, AOM02584.1, ribA
Mixed, incl. Vitamin metabolic process, and Coenzyme A biosynthesis: birA, coaX, ribF, slmA, dut, coaBC, mutM, coaD, folB, folK, nrdR, ribD, ribB, ribE, thiL, AOM00666.1, AOM00749.1, ribC, folE2, AOM01487.1, rsgA, mgsA, folX, folE, AOM03145.1, coaE, AOM03195.1, AOM02542.1, panB, panC, panD, folP, AOM02584.1, ribA
Riboflavin metabolism, and Tetrahydrofolate biosynthetic process: ribF, folB, folK, nrdR, ribD, ribB, ribE, thiL, AOM00666.1, ribC, folE2, rsgA, folX, folE, AOM03195.1, AOM02542.1, folP, AOM02584.1, ribA
Riboflavin metabolism, and ATP cone domain: ribF, nrdR, ribD, ribB, ribE, thiL, AOM00666.1, ribC, rsgA, AOM02584.1, ribA
Riboflavin metabolic process: ribD, ribB, ribE, ribC, ribA
Tetrahydrofolate biosynthetic process, and Cell-cell adhesion: folB, folK, folE2, folX, folE, AOM03195.1, AOM02542.1, folP
Mixed, incl. Pantothenate metabolic process, and Coenzyme A biosynthesis: birA, coaX, slmA, dut, coaBC, mutM, coaD, AOM00749.1, AOM01487.1, mgsA, AOM03145.1, coaE, panB, panC, panD
Pantothenate biosynthetic process, and Coenzyme A biosynthesis: birA, coaX, coaD, AOM01487.1, AOM03145.1, panB, panC, panD
Mixed, incl. Large ribosomal subunit, and Nucleotide-binding alpha-beta plait domain superfamily: rplC, rplD, rplW, rplB, rpsS, rplV
Nicotinate and nicotinamide metabolism, and Asparaginase activity: nadE, AOM00308.1, nadA, nadC, cobB, pncB, nadB, AOM02994.1, AOM02996.1, AOM03011.1, nudC, AOM03064.1, nadK, AOM01906.1, AOM01907.1, AOM03113.1, ansA, sthA
Nicotinate and nicotinamide metabolism: nadE, cobB, AOM02994.1, nadK, AOM01906.1, AOM01907.1, AOM03113.1
NAD biosynthetic process, and Asparaginase activity: nadA, nadC, nadB, AOM02996.1, AOM03011.1, AOM03064.1, ansA
Heme biosynthetic process, and Terpenoid backbone biosynthesis: AOM00129.1, ispB, ispH, dxr, hemB, hemF, ispG, ispD, ispF, AOM02862.1, cobA, hemA, ispE, xseA, hemH, AOM02578.1, hemC, hemE, dxs, AOM03279.1, xseB, hemL, hemJ
Terpenoid backbone biosynthesis, and DNA catabolic process: ispB, ispH, dxr, ispG, ispD, ispF, AOM02862.1, ispE, xseA, dxs, AOM03279.1, xseB
Isopentenyl diphosphate metabolic process: ispH, ispG, ispD, ispF, ispE
Polyprenyl synthetase, and DNA catabolic process: ispB, AOM02862.1, xseA, AOM03279.1, xseB
Heme biosynthetic process: AOM00129.1, hemB, hemF, cobA, hemA, hemH, AOM02578.1, hemC, hemE, hemL, hemJ
Porphyrin biosynthesis: hemB, cobA, hemA, AOM02578.1, hemC, hemL
Propanoate metabolism, and Citrate cycle (TCA cycle): acnA, AOM00335.1, aceE, aceF, acs, icd, pta, mmsA_2, acnB, AOM00894.1, AOM01055.1, AOM01084.1, ackA, AOM02935.1, AOM01217.1, AOM01266.1, gabT, gabD, AOM01451.1, AOM02997.1, prpE, AOM01616.1, AOM01617.1, AOM01666.1, AOM01667.1, AOM01686.1, AOM01694.1, AOM01796.1, gabD-2, prpD, prpF, acnD, prpC, prpB, AOM02240.1, sucD, sucC, lpdA, odhB, AOM02271.1, AOM02272.1, sdhA, sdhD, sdhC, gltA
Propanoate metabolism, and Citrate cycle (TCA cycle): acnA, AOM00335.1, aceE, aceF, acs, icd, pta, mmsA_2, acnB, AOM01055.1, AOM01084.1, ackA, AOM02935.1, AOM01266.1, AOM01451.1, AOM02997.1, prpE, AOM01616.1, AOM01617.1, AOM01666.1, AOM01667.1, AOM01686.1, AOM01796.1, prpD, prpF, acnD, prpC, prpB, AOM02240.1, sucD, sucC, lpdA, odhB, AOM02271.1, AOM02272.1, sdhA, sdhD, sdhC, gltA
Citrate cycle (TCA cycle), and Propionate metabolic process: acnA, aceE, aceF, icd, acnB, AOM01451.1, AOM02997.1, AOM01796.1, prpD, prpF, acnD, prpC, prpB, sucD, sucC, lpdA, odhB, AOM02271.1, AOM02272.1, sdhA, sdhD, sdhC, gltA
Citrate cycle (TCA cycle): aceE, aceF, AOM01451.1, AOM02997.1, AOM01796.1, sucD, sucC, lpdA, odhB, AOM02271.1, AOM02272.1, sdhA, sdhD, sdhC
e3 binding domain, and Transketolase, pyrimidine binding domain: AOM01451.1, AOM02997.1, AOM01796.1, lpdA, odhB, AOM02271.1
CoA-ligase, and Succinate dehydrogenase activity: sucD, sucC, AOM02272.1, sdhA, sdhD, sdhC
Propionate metabolic process, and ICL/PEPM domain: prpD, prpF, acnD, prpC, prpB
acetyl-CoA biosynthetic process, and Methylmalonate-semialdehyde dehydrogenase: AOM00335.1, acs, pta, mmsA_2, AOM01055.1, AOM01084.1, ackA, AOM02935.1, AOM01266.1, prpE, AOM01616.1, AOM01617.1, AOM01666.1, AOM01667.1, AOM01686.1, AOM02240.1
Methylmalonate-semialdehyde dehydrogenase, and 3-hydroxyisobutyrate dehydrogenase-like, NAD-binding domain: AOM00335.1, mmsA_2, AOM01055.1, AOM01084.1, AOM01266.1, AOM01616.1, AOM01617.1, AOM01666.1, AOM01667.1, AOM01686.1
Methylmalonate-semialdehyde dehydrogenase, and Regulation of secretion: AOM00335.1, mmsA_2, AOM01055.1, AOM01666.1, AOM01667.1
acetyl-CoA biosynthetic process: acs, pta, ackA, AOM02935.1, prpE
Mixed, incl. Succinate semialdehyde dehydrogenase, and HpcH/HpaI aldolase/citrate lyase family: AOM00894.1, AOM01217.1, gabT, gabD, AOM01694.1, gabD-2
Valine, leucine and isoleucine biosynthesis, and Pyruvate metabolism: ilvI, ilvN, ilvC, maeA, AOM00292.1, oadG, oadA, oadB, AOM00505.1, AOM00598.1, ilvD, pckA, ppsA, leuA, aspA, AOM01024.1, AOM01254.1, AOM01279.1, AOM01285.1, AOM01292.1, citE, lldD, leuB, leuD, leuC, ppc, oadA-2, AOM02037.1, ilvE
Valine, leucine and isoleucine biosynthesis: ilvI, ilvN, ilvC, AOM00505.1, ilvD, leuA, AOM01024.1, AOM01279.1, lldD, leuB, leuD, leuC, ilvE
Branched-chain amino acid biosynthetic process, and Thiamine pyrophosphate enzyme: ilvI, ilvN, ilvC, AOM01279.1, leuB, leuD, leuC
